Protein biosynthesis > ribosome biogenesis > large ribosomal subunit (LSU) > LSU proteome > component RPL21
Actinidia chinensis, MapMan bin assignment (PLAZA 5.0)

Identifier: 17.1.2.1.21
Parent bin: Protein biosynthesis > ribosome biogenesis > large ribosomal subunit (LSU) > LSU proteome

Genes assigned to this bin (2):
- Actinidia04304
- Actinidia01169
